Organism: Malus domestica. Proteins placed by automatic annotation (unreviewed entries).

Member: zeaxanthin epoxidase (EC 1.14.15.21). Genes: ZEP2-1 (A0A0G2QS83), DVH24_026296 (A0A498KFN0)
  all-trans-zeaxanthin + 4 reduced [2Fe-2S]-[ferredoxin] + 2 O2 + 4 H(+) = all-trans-violaxanthin + 4 oxidized [2Fe-2S]-[ferredoxin] + 2 H2O [RHEA:32443]
Other members. Genes: DVH24_030065 (A0A498HYX1)

Pathway: abscisate biosynthesis (plant hormone biosynthesis) in Malus domestica.
